5-phospho-alpha-D-ribose 1-diphosphate biosynthesis in Apilactobacillus bombintestini

Class: Metabolic intermediate biosynthesis. Proteins placed by automatic annotation (unreviewed entries).

Sub-pathway: 5-phospho-alpha-D-ribose 1-diphosphate from D-ribose 5-phosphate (route I)
Step 1 of 1: ribose-phosphate diphosphokinase (EC 2.7.6.1). Genes: prs (D7I45_02680, A0A387AUL9), prs (D7I45_05500, A0A387B1D3)
  D-ribose 5-phosphate + ATP = 5-phospho-alpha-D-ribose 1-diphosphate + AMP + H(+) [RHEA:15609]
